# Phytohormone action > ethylene > biosynthesis

Organism: Calamus simplicifolius
Source: MapMan bin assignment (PLAZA 5.0)

Phytohormone action > ethylene > biosynthesis > 1-aminocyclopropane-1-carboxylate (ACC) synthase (3):
CALSI_Maker00049690, CALSI_Maker00034149, CALSI_Maker00013046

Phytohormone action > ethylene > biosynthesis > 1-aminocyclopropane-1-carboxylate (ACC) oxidase (11):
CALSI_Maker00050515, CALSI_Maker00035727, CALSI_Maker00037775, CALSI_Maker00028513, CALSI_Maker00028514, CALSI_Maker00031138, CALSI_Maker00047649, CALSI_Maker00031264, CALSI_Maker00046314, CALSI_Maker00036239, CALSI_Maker00050502

Phytohormone action > ethylene > biosynthesis > regulatory substrate adaptor of CUL3-BTB E3 ubiquitin ligase (ETO) (6):
CALSI_Maker00017563, CALSI_Maker00007589, CALSI_Maker00006795, CALSI_Maker00042450, CALSI_Maker00043177, CALSI_Maker00031979

Identifier: 11.5.1
Parent bin: Phytohormone action > ethylene
Child terms with annotated genes: Phytohormone action > ethylene > biosynthesis > 1-aminocyclopropane-1-carboxylate (ACC) synthase (3); Phytohormone action > ethylene > biosynthesis > 1-aminocyclopropane-1-carboxylate (ACC) oxidase (11); Phytohormone action > ethylene > biosynthesis > regulatory substrate adaptor of CUL3-BTB E3 ubiquitin ligase (ETO) (6)
